FMN biosynthesis in Parafilimonas terrae

Class: Cofactor biosynthesis. Proteins placed by automatic annotation (unreviewed entries).

Sub-pathway: FMN from riboflavin (ATP route)
Step 1 of 1: riboflavin kinase (EC 2.7.1.26); FAD synthase (EC 2.7.7.2). Genes: SAMN05444277_10746 (A0A1I5WWJ7)
  riboflavin + ATP = FMN + ADP + H(+) [RHEA:14357]
  FMN + ATP + H(+) = FAD + diphosphate [RHEA:17237]
